Organism: Photorhabdus luminescens. Proteins placed by automatic annotation (unreviewed entries).

Sub-pathway: glycine from L-threonine
Step 1 of 2: L-threonine 3-dehydrogenase (EC 1.1.1.103). Genes: tdh (SAMN02982990_03229, A0A1G5R7T7)
  L-threonine + NAD(+) = (2S)-2-amino-3-oxobutanoate + NADH + H(+) [RHEA:13161]
Step 2 of 2: glycine C-acetyltransferase (EC 2.3.1.29). Genes: kbl (SAMN02982990_03230, A0A1G5R5N4)
  glycine + acetyl-CoA = (2S)-2-amino-3-oxobutanoate + CoA [RHEA:20736]

Pathway: L-threonine degradation via oxydo-reductase pathway (amino-acid degradation) in Photorhabdus luminescens.
